# External stimuli response > gravity > sensing and signalling > signalling protein factor (ARG1)

Organism: Chenopodium quinoa
Source: MapMan bin assignment (MapMan store resource 546)

Genes assigned to this bin (4):
aur62002841-ra, aur62026565-ra, aur62037306-ra, aur62039419-ra

Identifier: 26.3.1.7
Parent bin: External stimuli response > gravity > sensing and signalling
